Organism: Pichia membranifaciens. Proteins placed by automatic annotation (unreviewed entries).

Member: 3-demethylubiquinol 3-O-methyltransferase (EC 2.1.1.64); polyprenyldihydroxybenzoate methyltransferase (EC 2.1.1.114). Genes: COQ3 (PMKS-000802, A0A1Q2YCW2)
  a 3-demethylubiquinol + S-adenosyl-L-methionine = a ubiquinol + S-adenosyl-L-homocysteine + H(+) [RHEA:44380]
  a 3-demethylubiquinone + S-adenosyl-L-methionine = a ubiquinone + S-adenosyl-L-homocysteine [RHEA:81215]
  a 3,4-dihydroxy-5-(all-trans-polyprenyl)benzoate + S-adenosyl-L-methionine = a 4-hydroxy-3-methoxy-5-(all-trans-polyprenyl)benzoate + S-adenosyl-L-homocysteine + H(+) [RHEA:44452]
Member: 4-hydroxybenzoate polyprenyltransferase (EC 2.5.1.39). Genes: COQ2 (PMKS-003468, A0A1Q2YK93)
  an all-trans-polyprenyl diphosphate + 4-hydroxybenzoate = a 4-hydroxy-3-(all-trans-polyprenyl)benzoate + diphosphate [RHEA:44504]
Member: 3-demethoxyubiquinol 3-hydroxylase (EC 1.14.99.60). Genes: COQ7 (PMKS-000887, A0A1Q2YD06)
  a 5-methoxy-2-methyl-3-(all-trans-polyprenyl)benzene-1,4-diol + AH2 + O2 = a 3-demethylubiquinol + A + H2O [RHEA:50908]
Member: 4-hydroxy-3-methoxy-5-polyprenylbenzoate decarboxylase (EC 4.1.1.130). Genes: COQ4 (PMKS-003481, A0A1Q2YKC7)
  a 4-hydroxy-3-methoxy-5-(all-trans-polyprenyl)benzoate + H(+) = a 2-methoxy-6-(all-trans-polyprenyl)phenol + CO2 [RHEA:81179]
Member: 4-hydroxy-3-polyprenylbenzoate 5-hydroxylase (EC 1.14.15.45); 2-methoxy-6-polyprenylphenol 4-hydroxylase (EC 1.14.15.46). Genes: COQ6 (PMKS-001733, A0A1Q2YFV0)
  a 4-hydroxy-3-(all-trans-polyprenyl)benzoate + 2 reduced [2Fe-2S]-[ferredoxin] + O2 + 2 H(+) = a 3,4-dihydroxy-5-(all-trans-polyprenyl)benzoate + 2 oxidized [2Fe-2S]-[ferredoxin] + H2O [RHEA:81195]
  a 2-methoxy-6-(all-trans-polyprenyl)phenol + 2 reduced [2Fe-2S]-[ferredoxin] + O2 + 2 H(+) = a 2-methoxy-6-(all-trans-polyprenyl)benzene-1,4-diol + 2 oxidized [2Fe-2S]-[ferredoxin] + H2O [RHEA:81183]
Other members. Genes: PMKS-002965 (A0A1Q2YIU8)

Pathway: ubiquinone biosynthesis (cofactor biosynthesis) in Pichia membranifaciens.
